Organism: Aegilops tauschii
Source: MapMan bin assignment (PLAZA 5.0)

Genes assigned to this bin (2):
- AET6Gv20044900
- AET7Gv20023800

MapMan bin: Vesicle trafficking > ER export trafficking > Coat protein II (COPII) coatomer machinery > coat protein recruiting > Sar1-GTPase-regulating protein (Sec16)
Identifier: 22.1.1.2.3
Parent bin: Vesicle trafficking > ER export trafficking > Coat protein II (COPII) coatomer machinery > coat protein recruiting
